Flagellar assembly - Gibbsiella quercinecans
KEGG pathway gqu02040
Organism: Gibbsiella quercinecans (Prokaryotes > Bacteria > Enterobacteria > Gibbsiella)
Derived from the reference map by orthology, which does not show that the pathway is active here.
Class: Cellular Processes > Cell motility

[Genes]
AWC35_22025: cystine transporter subunit [K02424]
